Organism: Tarenaya hassleriana
Source: SpiderflowerCyc enzyme list, placed on PMN pathways by enzyme name (computationally predicted pathway/genome database)

Reaction steps:
1. a 1-phosphatidyl-1D-myo-inositol 4,5-bisphosphate + H2O => a 1,2-diacyl-sn-glycerol + D-myo-inositol (1,4,5)-trisphosphate + H+ (EC 3.1.4.11)
   enzyme: 1-phosphatidylinositol-4,5-bisphosphate phosphodiesterase, encoded by LOC104814915, LOC104799392, LOC104805947, LOC104810099, LOC104810100, LOC104810710, LOC104810768
2. a phosphatidylcholine + H2O => phosphocholine + a 1,2-diacyl-sn-glycerol + H+ (EC 3.1.4.3)
   enzyme: phosphatidylcholine phosphohydrolase, encoded by LOC104798943, LOC104800734, LOC104824911, LOC104826453, LOC104802897, LOC104827241
3. a phosphatidylcholine + H2O => a 1-lysophosphatidylcholine + a fatty acid + H+ (EC 3.1.1.32)
   enzyme: phospholipase A1, encoded by LOC104811523, LOC104812732, LOC104814316, LOC104816086, LOC104816249, LOC104816259, LOC104816874, LOC104817189, LOC104820844, LOC104798418, LOC104798419, LOC104798534, LOC104800038, LOC104800800, LOC104826223, LOC104802724, LOC104802961, LOC104802997, LOC104803081, LOC104827117, LOC104827682, LOC104806151, LOC104811288, LOC104812717, LOC104809020, LOC104809304, LOC104809511, LOC104827395
4. a phosphatidylcholine + H2O => a 2-lysophosphatidylcholine + a fatty acid + H+ (EC 3.1.1.4)
   enzyme: phosphatidylcholine sn-2 acylhydrolase, encoded by LOC104814601, LOC104815321, LOC104816249, LOC104816259, LOC104818109, LOC104819835, LOC104819836, LOC104819838, LOC104819839, LOC104819842, LOC104823046, LOC104800038, LOC104802232, LOC104826188, LOC104826454, LOC104806083, LOC104807059, LOC104811288, LOC104808905, LOC104809304, LOC104809879
5. a phosphatidylcholine + H2O => a phosphatidate + choline + H+ (EC 3.1.4.4)
   enzyme: phosphatidylcholine cholineesterase, encoded by LOC104814211, LOC104815021, LOC104815649, LOC104818028, LOC104818736, LOC104821784, LOC104799020, LOC104799852, LOC104801467, LOC104804282, LOC104806362, LOC104807516, LOC104810504

Genes (70): LOC104814915, LOC104799392, LOC104805947, LOC104810099, LOC104810100, LOC104810710, LOC104810768, LOC104798943, LOC104800734, LOC104824911, LOC104826453, LOC104802897, LOC104827241, LOC104811523, LOC104812732, LOC104814316, LOC104816086, LOC104816249, LOC104816259, LOC104816874, LOC104817189, LOC104820844, LOC104798418, LOC104798419, LOC104798534, LOC104800038, LOC104800800, LOC104826223, LOC104802724, LOC104802961, LOC104802997, LOC104803081, LOC104827117, LOC104827682, LOC104806151, LOC104811288, LOC104812717, LOC104809020, LOC104809304, LOC104809511, LOC104827395, LOC104814601, LOC104815321, LOC104818109, LOC104819835, LOC104819836, LOC104819838, LOC104819839, LOC104819842, LOC104823046, LOC104802232, LOC104826188, LOC104826454, LOC104806083, LOC104807059, LOC104808905, LOC104809879, LOC104814211, LOC104815021, LOC104815649, LOC104818028, LOC104818736, LOC104821784, LOC104799020, LOC104799852, LOC104801467, LOC104804282, LOC104806362, LOC104807516, LOC104810504

The pathway described above is: phospholipases

Identifier: LIPASYN-PWY
Synonyms: phospholipase pathway
Pathway class: Fatty Acid and Lipid Degradation; Metabolic Clusters
Evidence in the reference record: computational

Summary (from the reference record of this pathway):
Phospholipases hydrolyze phospholipids, and are ubiquitous in all organisms. In plants, at least four types of phospholipases have been reported including phospholipase A1 (PLA1), phospholipase A2 (PLA2), phospholipase C (PLC), and phospholipase D (PLD). PLAs are directly implicated in the removal of unusual fatty acids from phospholipids for their integration into triacylglycerol. PLAs are also involved in plant signal transduction, such as responding to auxin stimulation of growth, pathogen and elicitor (reviewed in[PMID 15130548]). PLCs hydrolyze phosphotidylinositol 4,5-bisphosphate (PIP2) to inositol 1,4,5-triphosphate and diacylglycerol, and are thus important in secondary messenger pathways[PMID 11377433]. Broad physiological activities have been postulated for PLDs, including plant responses to abscisic acid, ethylene, wounding, pathogen elicitation, seed germination, water loss, and nodulation[PMID 11706190]. PLA1 and PLA2 specifically hydrolyze the sn-1 and sn-2 acyl ester bond of phospholipids, respectively. In addition to PLA, phospholipase B (PLB) sequentially removes both sn-1 and sn-2 acyl groups of phospholipids.
